Organism: Brassica oleracea
Source: MapMan bin assignment (PLAZA 5.0)

Genes assigned to this bin (6):
BolC5t31810H, BolC7t41812H, BolC7t41946H, BolC7t42195H, BolC7t42199H, BolC9t56391H

MapMan bin: Protein biosynthesis > ribosome biogenesis > small ribosomal subunit (SSU) > SSU processome > pre-40S ribosomal subunit nuclear assembly > assembly factor (ENP1)
Identifier: 17.1.3.2.1.5
Parent bin: Protein biosynthesis > ribosome biogenesis > small ribosomal subunit (SSU) > SSU processome > pre-40S ribosomal subunit nuclear assembly
